UDP-alpha-D-glucuronate biosynthesis in Acinetobacter marinus

Class: Nucleotide-sugar biosynthesis. Proteins placed by automatic annotation (unreviewed entries).

Sub-pathway: UDP-alpha-D-glucuronate from UDP-alpha-D-glucose
Step 1 of 1: UDP-glucose 6-dehydrogenase (EC 1.1.1.22). Genes: SAMN05421749_104260 (A0A1G6L0E8)
  UDP-alpha-D-glucose + 2 NAD(+) + H2O = UDP-alpha-D-glucuronate + 2 NADH + 3 H(+) [RHEA:23596]
